Peptidoglycan biosynthesis in Mycolicibacterium hodleri

Class: Cell wall biogenesis. Proteins placed by automatic annotation (unreviewed entries).

Member: D-alanine--D-alanine ligase (EC 6.3.2.4). Genes: ddl (EAH80_02755, A0A502EGJ2), ddl (D8S82_21235, A0A544VX87)
  2 D-alanine + ATP = D-alanyl-D-alanine + ADP + phosphate + H(+) [RHEA:11224]
Member: UDP-N-acetylmuramate dehydrogenase (EC 1.3.1.98). Genes: murB (EAH80_23845, A0A502E1R1), murB (D8S82_04485, A0A544W6N3)
  UDP-N-acetyl-alpha-D-muramate + NADP(+) = UDP-N-acetyl-3-O-(1-carboxyvinyl)-alpha-D-glucosamine + NADPH + H(+) [RHEA:12248]
Member: UDP-N-acetylmuramoyl-L-alanine--D-glutamate ligase (EC 6.3.2.9). Genes: murD (EAH80_23275, A0A502E131), murD (D8S82_31710, A0A544VRC5)
  UDP-N-acetyl-alpha-D-muramoyl-L-alanine + D-glutamate + ATP = UDP-N-acetyl-alpha-D-muramoyl-L-alanyl-D-glutamate + ADP + phosphate + H(+) [RHEA:16429]
Member: UDP-N-acetylglucosamine 1-carboxyvinyltransferase (EC 2.5.1.7). Genes: murA (EAH80_29530, A0A502DNX1), murA (D8S82_14515, A0A544W182)
  phosphoenolpyruvate + UDP-N-acetyl-alpha-D-glucosamine = UDP-N-acetyl-3-O-(1-carboxyvinyl)-alpha-D-glucosamine + phosphate [RHEA:18681]
Member: UDP-N-acetylmuramate--L-alanine ligase (EC 6.3.2.8). Genes: murC (EAH80_28880, A0A502DTZ8), murC (D8S82_24190, A0A544VVH1)
  UDP-N-acetyl-alpha-D-muramate + L-alanine + ATP = UDP-N-acetyl-alpha-D-muramoyl-L-alanine + ADP + phosphate + H(+) [RHEA:23372]
Member: UDP-N-acetylmuramoyl-L-alanyl-D-glutamate--2,6-diaminopimelate ligase (EC 6.3.2.13). Genes: murE (EAH80_28855, A0A502DSG6), murE (D8S82_24165, A0A544VVH8)
  UDP-N-acetyl-alpha-D-muramoyl-L-alanyl-D-glutamate + meso-2,6-diaminopimelate + ATP = UDP-N-acetyl-alpha-D-muramoyl-L-alanyl-gamma-D-glutamyl-meso-2,6-diaminopimelate + ADP + phosphate + H(+) [RHEA:23676]
Member: peptidoglycan glycosyltransferase (EC 2.4.99.28). Genes: ftsW (EAH80_28870, A0A502DRR8), ftsW (D8S82_24180, A0A544VVG5)
  [GlcNAc-(1->4)-Mur2Ac(oyl-L-Ala-gamma-D-Glu-L-Lys-D-Ala-D-Ala)](n)-di-trans,octa-cis-undecaprenyl diphosphate + beta-D-GlcNAc-(1->4)-Mur2Ac(oyl-L-Ala-gamma-D-Glu-L-Lys-D-Ala-D-Ala)-di-trans,octa-cis-undecaprenyl diphosphate = [GlcNAc-(1->4)-Mur2Ac(oyl-L-Ala-gamma-D-Glu-L-Lys-D-Ala-D-Ala)](n+1)-di-trans,octa-cis-undecaprenyl diphosphate + di-trans,octa-cis-undecaprenyl diphosphate + H(+) [RHEA:23708]
Member: UDP-N-acetylmuramoyl-tripeptide--D-alanyl-D-alanine ligase (EC 6.3.2.10). Genes: murF (EAH80_28860, A0A502DRG6), murF (D8S82_24170, A0A544VVJ1)
  D-alanyl-D-alanine + UDP-N-acetyl-alpha-D-muramoyl-L-alanyl-gamma-D-glutamyl-meso-2,6-diaminopimelate + ATP = UDP-N-acetyl-alpha-D-muramoyl-L-alanyl-gamma-D-glutamyl-meso-2,6-diaminopimeloyl-D-alanyl-D-alanine + ADP + phosphate + H(+) [RHEA:28374]
Member: phospho-N-acetylmuramoyl-pentapeptide-transferase (EC 2.7.8.13). Genes: mraY (EAH80_28865, A0A502DUX6), mraY (D8S82_24175, A0A544VVI1)
  UDP-N-acetyl-alpha-D-muramoyl-L-alanyl-gamma-D-glutamyl-meso-2,6-diaminopimeloyl-D-alanyl-D-alanine + di-trans,octa-cis-undecaprenyl phosphate = di-trans,octa-cis-undecaprenyl diphospho-N-acetyl-alpha-D-muramoyl-L-alanyl-D-glutamyl-meso-2,6-diaminopimeloyl-D-alanyl-D-alanine + UMP [RHEA:28386]
Member: undecaprenyldiphospho-muramoylpentapeptide beta-N-acetylglucosaminyltransferase (EC 2.4.1.227). Genes: murG (EAH80_28875, A0A502DRL2), murG (D8S82_24185, A0A544VVG9)
  di-trans,octa-cis-undecaprenyl diphospho-N-acetyl-alpha-D-muramoyl-L-alanyl-D-glutamyl-meso-2,6-diaminopimeloyl-D-alanyl-D-alanine + UDP-N-acetyl-alpha-D-glucosamine = di-trans,octa-cis-undecaprenyl diphospho-[N-acetyl-alpha-D-glucosaminyl-(1->4)]-N-acetyl-alpha-D-muramoyl-L-alanyl-D-glutamyl-meso-2,6-diaminopimeloyl-D-alanyl-D-alanine + UDP + H(+) [RHEA:31227]
Member: lipid II isoglutaminyl synthase (glutamine-hydrolyzing) (EC 6.3.5.13); glutaminase (EC 3.5.1.2). Genes: gatD (EAH80_26945, A0A502DZ94), gatD (D8S82_32690, A0A544VQS9)
  beta-D-GlcNAc-(1->4)-Mur2Ac(oyl-L-Ala-gamma-D-Glu-L-Lys-D-Ala-D-Ala)-di-trans,octa-cis-undecaprenyl diphosphate + L-glutamine + ATP + H2O = beta-D-GlcNAc-(1->4)-Mur2Ac(oyl-L-Ala-D-isoglutaminyl-L-Lys-D-Ala-D-Ala)-di-trans,octa-cis-undecaprenyl diphosphate + L-glutamate + ADP + phosphate + H(+) [RHEA:57928]
  L-glutamine + H2O = L-glutamate + NH4(+) [RHEA:15889]
Member: lipid II isoglutaminyl synthase (glutamine-hydrolyzing) (EC 6.3.5.13). Genes: murT (EAH80_26950, A0A502DYX0)
  beta-D-GlcNAc-(1->4)-Mur2Ac(oyl-L-Ala-gamma-D-Glu-L-Lys-D-Ala-D-Ala)-di-trans,octa-cis-undecaprenyl diphosphate + L-glutamine + ATP + H2O = beta-D-GlcNAc-(1->4)-Mur2Ac(oyl-L-Ala-D-isoglutaminyl-L-Lys-D-Ala-D-Ala)-di-trans,octa-cis-undecaprenyl diphosphate + L-glutamate + ADP + phosphate + H(+) [RHEA:57928]
  beta-D-GlcNAc-(1->4)-Mur2Ac(oyl-L-Ala-gamma-D-O-P-Glu-L-Lys-D-Ala-D-Ala)-di-trans,octa-cis-undecaprenyl diphosphate + NH4(+) = beta-D-GlcNAc-(1->4)-Mur2Ac(oyl-L-Ala-D-isoglutaminyl-L-Lys-D-Ala-D-Ala)-di-trans,octa-cis-undecaprenyl diphosphate + phosphate + H(+) [RHEA:57932]
  beta-D-GlcNAc-(1->4)-Mur2Ac(oyl-L-Ala-gamma-D-Glu-L-Lys-D-Ala-D-Ala)-di-trans,octa-cis-undecaprenyl diphosphate + ATP = beta-D-GlcNAc-(1->4)-Mur2Ac(oyl-L-Ala-gamma-D-O-P-Glu-L-Lys-D-Ala-D-Ala)-di-trans,octa-cis-undecaprenyl diphosphate + ADP [RHEA:59488]
Member: UDP-N-acetyl-alpha-D-muramoyl-L-alanyl-L-glutamate epimerase (EC 5.1.1.23). Genes: murL (EAH80_23280, A0A502E528), murL (D8S82_31705, A0A544VRC6)
  UDP-N-acetyl-alpha-D-muramoyl-L-alanyl-L-glutamate + ATP + H2O = UDP-N-acetyl-alpha-D-muramoyl-L-alanyl-D-glutamate + AMP + diphosphate + H(+) [RHEA:58812]
Other members. Genes: EAH80_30405 (A0A502DJX8), EAH80_23840 (A0A502E2Q1), EAH80_22215 (A0A502E534), EAH80_16780 (A0A502E6A3), EAH80_15390 (A0A502E7M3), EAH80_11080 (A0A502EB00), EAH80_11460 (A0A502EB59), D8S82_32010 (A0A544VR48), D8S82_31380 (A0A544VRI5), D8S82_28620 (A0A544VT00), D8S82_16925 (A0A544VZJ0), D8S82_09730 (A0A544W3D9), D8S82_05710 (A0A544W611), D8S82_05800 (A0A544W651), D8S82_05795 (A0A544W653), D8S82_05930 (A0A544W675), D8S82_04490 (A0A544W6Z4), D8S82_01905 (A0A544W7S8)
